Organism: Homo sapiens

Components:
- TOP3B (DNA topoisomerase 3-beta-1, UniProt O95985)
- FXR1 (RNA-binding protein FXR1, UniProt P51114)
- FMR1 (Fragile X messenger ribonucleoprotein 1, UniProt Q06787)
- MITD1 (MIT domain-containing protein 1, UniProt Q8WV92)
- TDRD3 (Tudor domain-containing protein 3, UniProt Q9H7E2)

hu.MAP: huMAP3_02301.1
Evidence: machine learning method evidence used in automatic assertion (ECO:0008004)

Complex: Predicted complex FMR1-FXR1-MITD1-TDRD3 and others
Complex Portal accession: CPX-23386